Pyridoxal 5'-phosphate salvage in Ahrensia marina

Class: Cofactor metabolism. Proteins placed by automatic annotation (unreviewed entries).

Sub-pathway: pyridoxal 5'-phosphate from pyridoxine 5'-phosphate
Step 1 of 1: pyridoxal 5'-phosphate synthase (EC 1.4.3.5). Genes: pdxH (SU32_09585, A0A0N0VLF4)
  pyridoxine 5'-phosphate + O2 = pyridoxal 5'-phosphate + H2O2 [RHEA:15149]
  pyridoxamine 5'-phosphate + O2 + H2O = pyridoxal 5'-phosphate + H2O2 + NH4(+) [RHEA:15817]
